EMBL GEMs Nocardia cyriacigeorgica GUH 2: Nucleotide Salvage Pathway
Organism: Nocardia cyriacigeorgica GUH 2
93 reactions and 56 genes.
The model file names no subsystems; reactions are grouped by the subsystem or pathway that their identifiers have in BiGG, VMH, KEGG or MetaCyc, so a group may be only a fragment of its pathway.

1. Adenosine deaminase (ADA), EC 3.5.4.4
   Adenosine + H+ + H2O → Inosine + Ammonium  (cytosol)
   Genes: WP_048832880.1

2. Inosine hydrolase (INSH), EC 3.2.2.8
   H2O + Inosine → Hypoxanthine + D-Ribose  (cytosol)
   Genes: WP_014350874.1

3. Hypoxanthine dehydrogenase (HXAND), EC 1.17.1.4
   H2O + Hypoxanthine + Nicotinamide adenine dinucleotide → H+ + Nicotinamide adenine dinucleotide - reduced + Xanthine  (cytosol)
   Genes: WP_014353249.1

4. Purine-nucleoside phosphorylase (Xanthosine) (PUNP7), EC 2.4.2.1
   Phosphate + Xanthosine ⇌ Alpha-D-Ribose 1-phosphate + Xanthine  (cytosol)
   Genes: WP_014349302.1

5. Purine-nucleoside phosphorylase (Adenosine) (PUNP1), EC 2.4.2.1
   Adenosine + Phosphate ⇌ Adenine + Alpha-D-Ribose 1-phosphate  (cytosol)
   Genes: WP_014349302.1

6. Adenine phosphoribosyltransferase (ADPT), EC 2.4.2.8
   Adenine + 5-Phospho-alpha-D-ribose 1-diphosphate → AMP + Diphosphate  (cytosol)
   Genes: WP_014351799.1

7. Purine-nucleoside phosphorylase (Deoxyadenosine) (PUNP2), EC 2.4.2.1
   Deoxyadenosine + Phosphate ⇌ 2-Deoxy-D-ribose 1-phosphate + Adenine  (cytosol)
   Genes: WP_014349302.1

8. Purine-nucleoside phosphorylase (Deoxyguanosine) (PUNP4), EC 2.4.2.4
   Deoxyguanosine + Phosphate ⇌ 2-Deoxy-D-ribose 1-phosphate + Guanine  (cytosol)
   Genes: WP_014349302.1

9. Purine-nucleoside phosphorylase (Deoxyinosine) (PUNP6), EC 2.4.2.4
   Deoxyinosine + Phosphate ⇌ 2-Deoxy-D-ribose 1-phosphate + Hypoxanthine  (cytosol)
   Genes: WP_014349302.1

10. Thymidine phosphorylase (TMDPP), EC 2.4.2.4
   Phosphate + Thymidine ⇌ 2-Deoxy-D-ribose 1-phosphate + Thymine  (cytosol)
   Genes: WP_014349292.1

11. Hypoxanthine phosphoribosyltransferase (Hypoxanthine) (HXPRT), EC 2.4.2.8
   Hypoxanthine + 5-Phospho-alpha-D-ribose 1-diphosphate → IMP + Diphosphate  (cytosol)
   Genes: WP_014348692.1

12. Purine-nucleoside phosphorylase (Inosine) (PUNP5), EC 2.4.2.15
   Inosine + Phosphate ⇌ Hypoxanthine + Alpha-D-Ribose 1-phosphate  (cytosol)
   Genes: WP_014349302.1

13. Purine-nucleoside phosphorylase (Guanosine) (PUNP3), EC 2.4.2.15
   Guanosine + Phosphate ⇌ Guanine + Alpha-D-Ribose 1-phosphate  (cytosol)
   Genes: WP_014349302.1

14. Guanine deaminase (GUAD), EC 3.5.4.3
   Guanine + H+ + H2O → Ammonium + Xanthine  (cytosol)
   Genes: WP_048833345.1

15. Xanthine dehydrogenase (XAND), EC 1.17.1.4
   H2O + Nicotinamide adenine dinucleotide + Xanthine → H+ + Nicotinamide adenine dinucleotide - reduced + Urate  (cytosol)
   Genes: WP_014353249.1 or WP_081505567.1

16. Adenylate kinase (ADK1), EC 2.7.4.3
   AMP + ATP ⇌ 2 ADP  (cytosol)
   Genes: WP_014349113.1

17. Adentylate kinase (GTP) (ADK3), EC 2.7.4.4
   AMP + GTP ⇌ ADP + GDP  (cytosol)
   Genes: WP_014349113.1

18. Adenylate cyclase (ADNCYC), EC 4.6.1.1
   ATP → CAMP + Diphosphate  (cytosol)
   Genes: WP_014348346.1 or WP_014348997.1 or WP_014350794.1 or WP_048834456.1

19. 3',5'-cyclic-nucleotide phosphodiesterase (PDE1), EC 3.1.4.53
   CAMP + H2O → AMP + H+  (cytosol)
   Genes: WP_014348995.1 or WP_048834416.1

20. Adenosine kinase (ADNK1), EC 2.7.1.74
   Adenosine + ATP → ADP + AMP + H+  (cytosol)
   Genes: WP_048833206.1

21. Ap4A synthetase (AP4AS), EC 2.7.7
   2 ATP + H+ → P1,P4-Bis(5'-adenosyl) tetraphosphate + Diphosphate  (cytosol)
   Genes: WP_048833855.1

22. Ap4A hydrolase (AP4AH), EC 3.6.1.41
   P1,P4-Bis(5'-adenosyl) tetraphosphate + H2O → 2 ADP + 2 H+  (cytosol)
   Genes: WP_014351829.1

23. ATP amine hydrolysis (spontaneous) (ATPHs), EC 3.5.4.18
   ATP + H+ + H2O → ITP + Ammonium  (cytosol)
   Genes: none (spontaneous)

24. Adentylate kinase (ITP) (ADK4)
   AMP + ITP ⇌ ADP + IDP  (cytosol)
   Genes: WP_014349113.1

25. Nucleoside-triphosphatase (ITP) (NTP10), EC 3.6.1.5
   H2O + ITP → H+ + IDP + Phosphate  (cytosol)
   Genes: WP_014348474.1 or WP_086008277.1

26. Nucleoside triphosphate pyrophosphorylase (itp) (NTPP9), EC 3.6.1.8
   H2O + ITP → H+ + IMP + Diphosphate  (cytosol)
   Genes: WP_086008218.1

27. Cytosine deaminase (CSND), EC 3.5.4.1
   Cytosine + H+ + H2O → Ammonium + Uracil  (cytosol)
   Genes: WP_048833833.1

28. Uracil phosphoribosyltransferase (UPPRT), EC 2.4.2.9
   5-Phospho-alpha-D-ribose 1-diphosphate + Uracil → Diphosphate + UMP  (cytosol)
   Genes: WP_014351733.1 or WP_048832882.1

29. 5'-nucleotidase (UMP) (NTD2), EC 3.1.3.5
   H2O + UMP → Phosphate + Uridine  (cytosol)
   Genes: WP_014350552.1 or WP_014352033.1

30. Uridine kinase  ATPUridine (URIK1), EC 2.7.1.48
   ATP + Uridine → ADP + H+ + UMP  (cytosol)
   Genes: WP_014351460.1 or WP_014352976.1

31. UMP kinase (UMPK), EC 2.7.4.4
   ATP + UMP ⇌ ADP + UDP  (cytosol)
   Genes: pyrH or WP_048834091.1

32. Uridine kinase (GTP:Uridine) (URIK2), EC 2.7.1.48
   GTP + Uridine → GDP + H+ + UMP  (cytosol)
   Genes: WP_014351460.1 or WP_014352976.1

33. Cytidine deaminase (CYTD), EC 3.5.4.5
   Cytidine + H+ + H2O → Ammonium + Uridine  (cytosol)
   Genes: WP_048832879.1

34. ATP:cytidine 5'-phosphotransferase (CYTDK1), EC 2.7.1.48
   ATP + Cytidine → ADP + CMP + H+  (cytosol)
   Genes: WP_014351460.1 or WP_014352976.1

35. Cytidine kinase (GTP) (CYTDK2), EC 2.7.1.48
   Cytidine + GTP → CMP + GDP + H+  (cytosol)
   Genes: WP_014351460.1 or WP_014352976.1

36. Cytidylate kinase (CMP) (CYTK1), EC 2.7.4.25
   ATP + CMP ⇌ ADP + CDP  (cytosol)
   Genes: WP_048834091.1

37. Nucleoside-diphosphate kinase (ATP:CDP) (NDPK3), EC 2.7.4.6
   ATP + CDP ⇌ ADP + CTP  (cytosol)
   Genes: ndk

38. Nucleoside-triphosphatase (CTP) (NTP5), EC 3.6.1.5
   CTP + H2O → CDP + H+ + Phosphate  (cytosol)
   Genes: WP_014348474.1 or WP_086008277.1

39. Ribonucleoside-diphosphate reductase (CDP) (RNDR3), EC 1.17.4.1
   CDP + Reduced thioredoxin → DCDP + H2O + Oxidized thioredoxin  (cytosol)
   Genes: WP_014350336.1 or trxA or (nrdF and WP_048834335.1)

40. Cytidylate kinase (dCMP) (CYTK2), EC 2.7.4.25
   ATP + DCMP ⇌ ADP + DCDP  (cytosol)
   Genes: WP_048834091.1

41. Nucleoside-diphosphate kinase (ATP:dCDP) (NDPK7), EC 2.7.4.6
   ATP + DCDP ⇌ ADP + DCTP  (cytosol)
   Genes: ndk

42. DCTP deaminase (DCTPD), EC 3.5.4.13
   DCTP + H+ + H2O → DUTP + Ammonium  (cytosol)
   Genes: WP_048834469.1

43. DUTP diphosphatase (DUTPDP), EC 3.6.1.23
   DUTP + H2O → DUMP + H+ + Diphosphate  (cytosol)
   Genes: WP_014352870.1 or WP_048833503.1

44. 5'-nucleotidase (dUMP) (NTD1), EC 3.1.3.89
   DUMP + H2O → Deoxyuridine + Phosphate  (cytosol)
   Genes: WP_014350552.1 or WP_014352033.1

45. Deoxyuridine kinase (ATP:Deoxyuridine) (DURIK1), EC 2.7.1.21
   ATP + Deoxyuridine → ADP + DUMP + H+  (cytosol)

46. Thymidylate synthase (TMDS), EC 2.1.1.45
   DUMP + 5,10-Methylenetetrahydrofolate → 7,8-Dihydrofolate + DTMP  (cytosol)
   Genes: WP_014352247.1 or WP_081505498.1

47. DTMP kinase (DTMPK), EC 2.7.4.9
   ATP + DTMP ⇌ ADP + DTDP  (cytosol)
   Genes: WP_014352545.1

48. Nucleoside-diphosphate kinase (ATP:dTDP) (NDPK4), EC 2.7.4.6
   ATP + DTDP ⇌ ADP + DTTP  (cytosol)
   Genes: ndk

49. Nucleoside triphosphate pyrophosphorylase (dttp) (NTPP7), EC 3.6.1.19
   DTTP + H2O → DTMP + H+ + Diphosphate  (cytosol)
   Genes: WP_014352870.1

50. 5'-nucleotidase (dTMP) (NTD5), EC 3.1.3.89
   DTMP + H2O → Phosphate + Thymidine  (cytosol)
   Genes: WP_014350552.1 or WP_014352033.1

51. Nucleoside-diphosphate kinase (ATP:dUDP) (NDPK6), EC 2.7.4.6
   ATP + DUDP ⇌ ADP + DUTP  (cytosol)
   Genes: ndk

52. Nucleoside triphosphate pyrophosphorylase (dctp) (NTPP3), EC 3.6.1.65
   DCTP + H2O → DCMP + H+ + Diphosphate  (cytosol)
   Genes: WP_014351423.1 or WP_014352870.1 or WP_048834211.1

53. Nucleoside triphosphate pyrophosphorylase (ctp) (NTPP4), EC 3.6.1.8
   CTP + H2O → CMP + H+ + Diphosphate  (cytosol)
   Genes: WP_014351423.1 or WP_014352870.1 or WP_048834211.1

54. Diguanylate cyclase (DGUNC)
   2 GTP → 2 Diphosphate + Cyclic diguanosine monophosphate  (cytosol)
   Genes: WP_014349338.1 or WP_014350360.1 or mtrA or WP_048834416.1 or WP_081505497.1

55. GTP diphosphohydrolase (GTPH1), EC 3.6.1.5
   GTP + 2 H2O → GMP + 2 H+ + 2 Phosphate  (cytosol)
   Genes: WP_014351794.1

56. Guanylate kinase (GMP:ATP) (GK1), EC 2.7.4.8
   ATP + GMP ⇌ ADP + GDP  (cytosol)
   Genes: WP_081505443.1

57. GTP amine hydrolysis (spontaneous) (GTPHs)
   GTP + H+ + H2O → Ammonium + XTP  (cytosol)
   Genes: none (spontaneous)

58. Nucleoside triphosphate pyrophosphorylase (xtp) (NTPP11), EC 3.6.1.66
   H2O + XTP → H+ + Diphosphate + Xanthosine 5'-phosphate  (cytosol)
   Genes: WP_086008218.1

59. Guanylate cyclase (GUACYC), EC 4.6.1.2
   GTP → 3',5'-Cyclic GMP + Diphosphate  (cytosol)
   Genes: WP_014350794.1

60. 3',5'-cyclic-nucleotide phosphodiesterase (PDE4), EC 3.1.4.35
   3',5'-Cyclic GMP + H2O → GMP + H+  (cytosol)
   Genes: WP_014348995.1

61. Linear diguanylate phosphodiesterase (LDGUNPD)
   H2O + 5-Phosphoguanylyl(3->5)guanosine → 2 GMP + H+  (cytosol)

62. Nucleoside-diphosphate kinase (ATP:GDP) (NDPK1), EC 2.7.4.6
   ATP + GDP ⇌ ADP + GTP  (cytosol)
   Genes: ndk

63. Nucleoside-diphosphate kinase (ATP:UDP) (NDPK2), EC 2.7.4.6
   ATP + UDP ⇌ ADP + UTP  (cytosol)
   Genes: ndk

64. Nucleoside triphosphate pyrophosphorylase (utp) (NTPP8), EC 3.6.1.8
   H2O + UTP → H+ + Diphosphate + UMP  (cytosol)
   Genes: WP_014352870.1

65. Nicotinate-nucleotide adenylyltransferase (NNATr), EC 2.7.7.18
   ATP + H+ + Nicotinate D-ribonucleotide ⇌ Deamino-NAD+ + Diphosphate  (cytosol)
   Genes: WP_081505333.1

66. 5'-nucleotidase (XMP) (NTD10pp), EC 3.1.3.5
   H2O + Xanthosine 5'-phosphate → Phosphate + Xanthosine  (periplasm)
   Genes: WP_081505351.1

67. 5'-nucleotidase (IMP) (NTD11pp), EC 3.1.3.5
   H2O + IMP → Inosine + Phosphate  (periplasm)
   Genes: WP_081505351.1

68. 5'-nucleotidase (UMP) (NTD2pp), EC 3.1.3.5
   H2O + UMP → Phosphate + Uridine  (periplasm)
   Genes: WP_081505351.1

69. 5'-nucleotidase (dCMP) (NTD3pp), EC 3.1.3.89
   DCMP + H2O → Deoxycytidine + Phosphate  (periplasm)
   Genes: WP_081505351.1

70. 5'-nucleotidase (CMP) (NTD4pp), EC 3.1.3.91
   CMP + H2O → Cytidine + Phosphate  (periplasm)
   Genes: WP_081505351.1

71. 5'-nucleotidase (dTMP) (NTD5pp), EC 3.1.3.89
   DTMP + H2O → Phosphate + Thymidine  (periplasm)
   Genes: WP_081505351.1

72. 5'-nucleotidase (dAMP) (NTD6pp), EC 3.1.3.89
   DAMP + H2O → Deoxyadenosine + Phosphate  (periplasm)
   Genes: WP_081505351.1

73. 5'-nucleotidase (AMP) (NTD7pp), EC 3.1.3.5
   AMP + H2O → Adenosine + Phosphate  (periplasm)
   Genes: WP_081505351.1

74. 5'-nucleotidase (dGMP) (NTD8pp), EC 3.1.3.89
   DGMP + H2O → Deoxyguanosine + Phosphate  (periplasm)
   Genes: WP_081505351.1

75. 5'-nucleotidase (GMP) (NTD9pp), EC 3.1.3.5
   GMP + H2O → Guanosine + Phosphate  (periplasm)
   Genes: WP_081505351.1

76. Nucleoside-triphosphatase (GTP) (NTP3), EC 3.6.5.6
   GTP + H2O → GDP + H+ + Phosphate  (cytosol)
   Genes: WP_014348474.1 or WP_086008277.1

77. Nucleoside triphosphate pyrophosphorylase (gtp) (NTPP2), EC 3.6.1.8
   GTP + H2O → GMP + H+ + Diphosphate  (cytosol)
   Genes: WP_014351423.1 or WP_014352870.1

78. Nucleoside triphosphate pyrophosphorylase (atp) (NTPP6), EC 3.6.1.8
   ATP + H2O → AMP + H+ + Diphosphate  (cytosol)
   Genes: WP_014352870.1

79. Nucleoside triphosphate tripolyhydrolase (NTPTP2)
   GTP + H2O → Guanosine + Inorganic triphosphate  (cytosol)
   Genes: WP_014349791.1

80. Ribonucleoside-diphosphate reductase (ADP) (RNDR1), EC 1.17.4.1
   ADP + Reduced thioredoxin → DADP + H2O + Oxidized thioredoxin  (cytosol)
   Genes: WP_014350336.1 or trxA

81. Deoxyadenylate kinase (DADK), EC 2.7.4.3
   ATP + DAMP ⇌ ADP + DADP  (cytosol)
   Genes: WP_081505530.1

82. Nucleoside-diphosphate kinase (ATP:dADP) (NDPK8), EC 2.7.4.6
   ATP + DADP ⇌ ADP + DATP  (cytosol)
   Genes: ndk

83. DATP amine hydrolysis (spontaneous) (DATPHs)
   DATP + H+ + H2O → DITP + Ammonium  (cytosol)
   Genes: none (spontaneous)

84. Nucleoside triphosphate pyrophosphorylase (ditp) (NTPP10), EC 3.6.1.66
   DITP + H2O → DIMP + H+ + Diphosphate  (cytosol)
   Genes: WP_086008218.1

85. 5'-nucleotidase (dIMP) (NTD12)
   DIMP + H2O → Deoxyinosine + Phosphate  (cytosol)

86. Nucleoside triphosphate pyrophosphorylase (datp) (NTPP5), EC 3.6.1.19
   DATP + H2O → DAMP + H+ + Diphosphate  (cytosol)
   Genes: WP_014352226.1 or WP_014352870.1

87. Ribonucleoside-diphosphate reductase (GDP) (RNDR2), EC 1.17.4.1
   GDP + Reduced thioredoxin → DGDP + H2O + Oxidized thioredoxin  (cytosol)
   Genes: WP_014350336.1 or trxA or (nrdF and WP_048834335.1)

88. Deoxyguanylate kinase (dGMP:ATP) (DGK1), EC 2.7.4.8
   ATP + DGMP ⇌ ADP + DGDP  (cytosol)
   Genes: WP_081505443.1

89. Nucleoside-diphosphate kinase (ATP:dGDP) (NDPK5), EC 2.7.4.6
   ATP + DGDP ⇌ ADP + DGTP  (cytosol)
   Genes: ndk

90. Nucleoside triphosphate pyrophosphorylase (dgtp) (NTPP1), EC 3.6.1.19
   DGTP + H2O → DGMP + H+ + Diphosphate  (cytosol)
   Genes: WP_014351423.1 or WP_014352870.1

91. Nucleoside triphosphate tripolyhydrolase (NTPTP1), EC 3.1.5.1
   DGTP + H2O → Deoxyguanosine + Inorganic triphosphate  (cytosol)
   Genes: WP_014349791.1

92. Ribonucleoside-diphosphate reductase (UDP) (RNDR4), EC 1.17.4.1
   Reduced thioredoxin + UDP → DUDP + H2O + Oxidized thioredoxin  (cytosol)
   Genes: WP_014350336.1 or trxA

93. Ribonucleoside-triphosphate reductase (GTP) (flavodoxin) (RNTR2c)
   GTP + Flavodoxin (reduced) - obsolete → DGTP + H2O + Flavodoxin (oxidized) - obsolete  (cytosol)